heparin degradation

Organism: Ruegeria pomeroyi DSS-3
Source: RPOM246200Cyc 24.0 (computationally predicted pathway/genome database)

Identifier: PWY-7644
Pathway class: Glycosaminoglycan Degradation
Evidence: computational

Reactions in order:
1. heparin => n 4-deoxy-2-O-sulfo-β-L-erythro-hex-4-enopyranuronosyl-(1,4)-D-N-sulfoglucosamine 6-O-sulfate (EC 4.2.2.7; 4.2.2.7-RXN)
   enzyme: heparinase, encoded by SPO_RS17095
2. 4-deoxy-2-O-sulfo-β-L-erythro-hex-4-enopyranuronosyl-(1,4)-D-N-sulfoglucosamine 6-O-sulfate + H2O => 4-deoxy-β-L-erythro-hex-4-enopyranuronosyl-(1,4)-D-N-sulfoglucosamine 6-O-sulfate + sulfate + H+ (EC 3.1.6.13; RXN-16483)
   enzyme: iduronate-2-sulfatase, encoded by SPO_RS20435; evidence: computational, PMID 15189570
3. 4-deoxy-β-L-erythro-hex-4-enopyranuronosyl-(1,4)-D-N-sulfoglucosamine 6-O-sulfate + H2O => 4-deoxy-L-threo-hex-4-enopyranuronate + N,6-O-disulfo-D-glucosamine (EC 3.2.1.56; RXN-16484)
   no enzyme is linked to this step in the database
4. N,6-O-disulfo-D-glucosamine + H2O => N-sulfo-D-glucosamine + H+ + sulfate (EC 3.1.6.11; DISULFOGLUCOSAMINE-6-SULFATASE-RXN)
   no enzyme is linked to this step in the database
5. N-sulfo-D-glucosamine + H2O => D-glucosamine + sulfate (EC 3.10.1.1; N-SULFOGLUCOSAMINE-SULFOHYDROLASE-RXN)
   no enzyme is linked to this step in the database

Genes (2): SPO_RS17095, SPO_RS20435
